A KEGG organism pathway
Organism: Pectobacterium araliae (Prokaryotes > Bacteria > Enterobacteria > Pectobacterium)
Derived from the reference map by orthology, which does not show that the pathway is active here.
Only part of this genome's gene assignments is listed here.

Reactions:
- Succinate <=> Fumarate. Quinone + Succinate <=> Hydroquinone + Fumarate (R02164, EC 1.3.5.1). Catalysed by succinate dehydrogenase flavoprotein subunit: sdhA (PEC302110_12140); succinate dehydrogenase cytochrome b subunit: sdhC (PEC302110_12120); succinate dehydrogenase membrane anchor subunit: sdhD (PEC302110_12130); succinate dehydrogenase flavoprotein subunit: frdA (PEC302110_04140); succinate dehydrogenase iron-sulfur subunit: PEC302110_04130; succinate dehydrogenase subunit C: frdC (PEC302110_04120); succinate dehydrogenase subunit D: frdD (PEC302110_04110).
- Pyruvate => Acetyl-CoA. Acetyl-CoA + Formate <=> CoA + Pyruvate (R00212, EC 2.3.1.54). Catalysed by formate C-acetyltransferase: pflB (PEC302110_17240).
- Pyruvate => (S)-2-Acetolactate. (S)-2-Acetolactate + CO2 <=> 2 Pyruvate (R00226, EC 2.2.1.6). Catalysed by acetolactate synthase I/II/III large subunit: ilvB (PEC302110_05740), alsS (PEC302110_06490); acetolactate synthase I/III small subunit: ilvN_1 (PEC302110_05730), ilvN_2 (PEC302110_05910); acetolactate synthase II small subunit: ilvM (PEC302110_38080).
- (S)-2-Acetolactate => (R)-Acetoin. (S)-2-Acetolactate <=> (R)-Acetoin + CO2 (R02948, EC 4.1.1.5). Catalysed by acetolactate decarboxylase: budA (PEC302110_06480).
- (R)-Acetoin <=> (R,R)-Butane-2,3-diol. (R,R)-Butane-2,3-diol + NAD+ <=> (R)-Acetoin + NADH + H+ (R02946, EC 1.1.1.4). Catalysed by meso-butanediol dehydrogenase / (S,S)-butanediol dehydrogenase / diacetyl reductase: PEC302110_36720.
- Diacetyl => (R)-Acetoin. (R)-Acetoin + NAD+ <=> Diacetyl + NADH + H+ (R02855, EC 1.1.1.303). Catalysed by meso-butanediol dehydrogenase / (S,S)-butanediol dehydrogenase / diacetyl reductase: PEC302110_36720.
- Diacetyl => (S)-Acetoin. Diacetyl + NADH + H+ <=> (S)-Acetoin + NAD+ (R09078, EC 1.1.1.304). Catalysed by meso-butanediol dehydrogenase / (S,S)-butanediol dehydrogenase / diacetyl reductase: PEC302110_36720.
- (S)-Acetoin <=> (S,S)-Butane-2,3-diol. (S,S)-Butane-2,3-diol + NAD+ <=> (S)-Acetoin + NADH + H+ (R03707, EC 1.1.1.76). Catalysed by meso-butanediol dehydrogenase / (S,S)-butanediol dehydrogenase / diacetyl reductase: PEC302110_36720.
- Pyruvate => Acetyl-CoA. 2 Reduced ferredoxin + Acetyl-CoA + CO2 + 2 H+ <=> 2 Oxidized ferredoxin + Pyruvate + CoA (R01196, EC 1.2.7.1). Catalysed by pyruvate-ferredoxin/flavodoxin oxidoreductase: nifJ (PEC302110_07410).
- Butanal => Butanoyl-CoA. Butanal + CoA + NAD+ <=> Butanoyl-CoA + NADH + H+ (R01172, EC 1.2.1.10). Catalysed by acetaldehyde dehydrogenase / alcohol dehydrogenase: adhE (PEC302110_19740).
- Crotonoyl-CoA <=> (S)-3-Hydroxybutanoyl-CoA. (S)-3-Hydroxybutanoyl-CoA <=> Crotonoyl-CoA + H2O (R03026, EC 4.2.1.17). Catalysed by 3-hydroxyacyl-CoA dehydrogenase / enoyl-CoA hydratase / 3-hydroxybutyryl-CoA epimerase: fadJ (PEC302110_26620); 3-hydroxyacyl-CoA dehydrogenase / enoyl-CoA hydratase / 3-hydroxybutyryl-CoA epimerase / enoyl-CoA isomerase: fadB (PEC302110_37790).
- (S)-3-Hydroxybutanoyl-CoA <=> Acetoacetyl-CoA. (S)-3-Hydroxybutanoyl-CoA + NAD+ <=> Acetoacetyl-CoA + NADH + H+ (R01975, EC 1.1.1.35). Catalysed by 3-hydroxyacyl-CoA dehydrogenase / enoyl-CoA hydratase / 3-hydroxybutyryl-CoA epimerase: fadJ; 3-hydroxyacyl-CoA dehydrogenase / enoyl-CoA hydratase / 3-hydroxybutyryl-CoA epimerase / enoyl-CoA isomerase: fadB.
- (S)-3-Hydroxybutanoyl-CoA <=> (R)-3-Hydroxybutanoyl-CoA (R03276, EC 5.1.2.3). Catalysed by 3-hydroxyacyl-CoA dehydrogenase / enoyl-CoA hydratase / 3-hydroxybutyryl-CoA epimerase: fadJ; 3-hydroxyacyl-CoA dehydrogenase / enoyl-CoA hydratase / 3-hydroxybutyryl-CoA epimerase / enoyl-CoA isomerase: fadB.
- meso-2,3-Butanediol <=> (R)-Acetoin. meso-2,3-Butanediol + NAD+ <=> (R)-Acetoin + NADH + H+ (R10505, EC 1.1.1.-). Catalysed by meso-butanediol dehydrogenase / (S,S)-butanediol dehydrogenase / diacetyl reductase: PEC302110_36720.

Name of this pathway: Butanoate metabolism - Pectobacterium araliae
KEGG pathway parl00650
Class: Metabolism > Carbohydrate metabolism
